Type IVB secretion/DNA transfer system in Edwardsiella ictaluri 93-146

Genome GCF_000022885.2 (Gammaproteobacteria); 1 of 7 orthologous groups present.

- DotG, Type IVB secretion/DNA transfer system protein DotG/IcmE, contains pentapeptide repeats (COG1357): NT01EI_RS02885 (WP_051142554.1, 384 aa)
Not found in this genome: DotC (COG6034), DotD (COG6035), DotE (COG6036), DotF (COG6037), DotH (COG6038), DotN (COG6039)
